One subsystem of EMBL GEMs Staphylococcus massiliensis CCUG 55927, a genome-scale metabolic model of Staphylococcus massiliensis CCUG 55927: 8 reactions and 13 genes.
The model file names no subsystems; reactions are grouped by the subsystem or pathway that their identifiers have in BiGG, VMH, KEGG or MetaCyc, so a group may be only a fragment of its pathway.

reaction | equation | compartment | EC | gene rule | PMID
Glycerol-3-phosphate dehydrogenase (ubiquinone-8) | Glycerol 3-phosphate + Ubiquinone-8 → Dihydroxyacetone phosphate + Ubiquinol-8 | cytosol | - | WP_009381797.1 | -
Glycerol-3-phosphate dehydrogenase (demethylmenaquinone-8) | 2-Demethylmenaquinone 8 + Glycerol 3-phosphate → 2-Demethylmenaquinol 8 + Dihydroxyacetone phosphate | cytosol | 1.1.99.5 | WP_009381797.1 | -
Nitrate reductase (Ubiquinol-8) | 2 H+ [cytosol] + Nitrate [cytosol] + Ubiquinol-8 [cytosol] → H2O [cytosol] + Nitrite [cytosol] + Ubiquinone-8 [cytosol] + 2 H+ [extracellular space] | several | - | WP_009384082.1 and WP_009384083.1 and WP_009384084.1 and WP_017176658.1 | -
Pyruvate oxidase | H2O + Pyruvate + Ubiquinone-8 → Acetate + CO2 + Ubiquinol-8 | cytosol | - | WP_009384023.1 | -
Succinate dehyrdogenase | Flavin adenine dinucleotide reduced + Ubiquinone-8 → Flavin adenine dinucleotide oxidized + Ubiquinol-8 | cytosol | - | WP_009384499.1 and WP_009384501.1 and WP_009384502.1 | -
Thioredoxin reductase (NADPH) | H+ + Nicotinamide adenine dinucleotide phosphate - reduced + Oxidized thioredoxin → Nicotinamide adenine dinucleotide phosphate + Reduced thioredoxin | cytosol | 1.8.1.9 | WP_009382443.1 or WP_009383057.1 or WP_017176632.1 or WP_017176740.1 | -
Glycerol-3-phosphate dehydrogenase (menaquinone-8) | Glycerol 3-phosphate + Menaquinone 8 → Dihydroxyacetone phosphate + Menaquinol 8 | cytosol | - | WP_009381797.1 | -
Nitrate reductase (Menaquinol-8) | 2 H+ [cytosol] + Menaquinol 8 [cytosol] + Nitrate [cytosol] → H2O [cytosol] + Menaquinone 8 [cytosol] + Nitrite [cytosol] + 2 H+ [extracellular space] | several | - | WP_009384082.1 and WP_009384083.1 and WP_009384084.1 and WP_017176658.1 | -

Subsystem: Oxidative Phosphorylation